Pathway: Teichoic acid biosynthesis - Bradyrhizobium sp. BTAi1
KEGG pathway bbt00552
Organism: Bradyrhizobium sp. BTAi1 (Prokaryotes > Bacteria > Alphaproteobacteria > Bradyrhizobium)
Genes are placed on KEGG's reference pathway by orthology. The organism may not use every step.
Class: Metabolism > Glycan biosynthesis and metabolism

[Reactions]
* di-trans,poly-cis-Undecaprenyl diphosphate => di-trans,poly-cis-Undecaprenyl phosphate. di-trans,poly-cis-Undecaprenyl diphosphate + H2O <=> di-trans,poly-cis-Undecaprenyl phosphate + Orthophosphate (R05627, EC 3.6.1.27). Catalysed by undecaprenyl-diphosphatase: uppP (BBta_0223).
* N-Acetyl-alpha-D-glucosaminyl-diphospho-ditrans,octacis-undecaprenol + UDP-N-acetyl-D-mannosamine => N-Acetyl-beta-D-mannosaminyl-(1->4)-N-acetyl-alpha-D-glucosaminyl-diphospho-ditrans,octacis-undecaprenol. UDP-N-acetyl-D-mannosamine + N-Acetyl-alpha-D-glucosaminyl-diphospho-ditrans,octacis-undecaprenol <=> N-Acetyl-beta-D-mannosaminyl-(1->4)-N-acetyl-alpha-D-glucosaminyl-diphospho-ditrans,octacis-undecaprenol + UDP (R06129, EC 2.4.1.187). Catalysed by N-acetylglucosaminyldiphosphoundecaprenol N-acetyl-beta-D-mannosaminyltransferase: BBta_1010.
